Organism: Gilvimarinus DA14, genome GCF_024204685.1 (Gammaproteobacteria); 13 of 14 orthologous groups of one pathway present.

- GlnS, Glutamyl-tRNA synthetase (COG0008; EC 6.1.1.17): NHM04_RS00300 (WP_254265064.1, 498 aa), NHM04_RS01810 (WP_254265346.1, 566 aa), NHM04_RS16030 (WP_254264761.1, 306 aa)
- HemA, Glutamyl-tRNA reductase (COG0373; EC 1.2.1.70): NHM04_RS05830 (WP_254266059.1, 425 aa)
- HemL, Glutamate-1-semialdehyde aminotransferase (COG0001; EC 5.4.3.8): NHM04_RS13025 (WP_254264220.1, 428 aa)
- HemB, Delta-aminolevulinic acid dehydratase (porphobilinogen synthase) (COG0113; EC 4.2.1.24): NHM04_RS02470 (WP_254265474.1, 326 aa)
- HemC, Porphobilinogen deaminase (COG0181; EC 2.5.1.61): NHM04_RS09445 (WP_254263543.1, 315 aa)
- HemD, Uroporphyrinogen-III synthase (COG1587; EC 4.2.1.75): NHM04_RS09440 (WP_254263542.1, 262 aa)
- HemE, Uroporphyrinogen-III decarboxylase (COG0407; EC 4.1.1.37): NHM04_RS07645 (WP_254266389.1, 354 aa)
- HemF, Coproporphyrinogen III oxidase, oxygen-dependent (COG0408; EC 1.3.3.3): NHM04_RS11515 (WP_254263937.1, 305 aa)
- HemN, Coproporphyrinogen III oxidase, SAM-dependent (COG0635; EC 1.3.98.3): NHM04_RS12460 (WP_254264114.1, 387 aa), NHM04_RS17055 (WP_254264955.1, 465 aa)
- FldA, Protoporphyrinogen IX dehydrogenase (menaquionone) (COG0716; EC 1.3.5.3): NHM04_RS02075 (WP_254265395.1, 182 aa), NHM04_RS03930 (WP_254265744.1, 177 aa), NHM04_RS06305 (WP_254266142.1, 148 aa), NHM04_RS06310 (WP_254266143.1, 178 aa)
- HemJ, Protoporphyrinogen oxidase HemJ (COG1981; EC 1.3.99.-): NHM04_RS00010 (WP_254265007.1, 135 aa), NHM04_RS13040 (WP_254264223.1, 140 aa)
- HemH, Protoheme ferro-lyase (ferrochelatase) (COG0276; EC 4.99.1.1): NHM04_RS08680 (WP_254266582.1, 340 aa)
- CysG2, Siroheme synthase (precorrin-2 oxidase/ferrochelatase domain) (COG1648; EC 1.3.1.76): NHM04_RS00615 (WP_254265123.1, 461 aa)
Not found in this genome: HemY (COG1232)

Pathway or system: Heme biosynthesis.
